Glycolysis in Vagococcus lutrae LBD1

Class: Carbohydrate degradation. Proteins placed by automatic annotation (unreviewed entries).

Sub-pathway: D-glyceraldehyde 3-phosphate and glycerone phosphate from D-glucose
Step 2 of 4: glucose-6-phosphate isomerase (EC 5.3.1.9). Genes: pgi (T233_00547, V6Q543)
  alpha-D-glucose 6-phosphate = beta-D-fructose 6-phosphate [RHEA:11816]
Step 3 of 4: 6-phosphofructokinase (EC 2.7.1.11). Genes: pfkA (T233_00412, V6Q6Y9)
  beta-D-fructose 6-phosphate + ATP = beta-D-fructose 1,6-bisphosphate + ADP + H(+) [RHEA:16109]

Sub-pathway: D-glyceraldehyde 3-phosphate from glycerone phosphate
Step 1 of 1: triose-phosphate isomerase (EC 5.3.1.1). Genes: tpiA (T233_00172, V6Q688)
  D-glyceraldehyde 3-phosphate = dihydroxyacetone phosphate [RHEA:18585]

Sub-pathway: pyruvate from D-glyceraldehyde 3-phosphate
Step 2 of 5: phosphoglycerate kinase (EC 2.7.2.3). Genes: pgk (T233_00173, V6Q7J2)
  (2R)-3-phosphoglycerate + ATP = (2R)-3-phospho-glyceroyl phosphate + ADP [RHEA:14801]
Step 3 of 5: phosphoglycerate mutase (2,3-diphosphoglycerate-dependent) (EC 5.4.2.11); phosphoglycerate mutase (2,3-diphosphoglycerate-independent) (EC 5.4.2.12). Genes: gpmI (T233_00171, V6QDI8), gpmA (T233_00013, V6QDT7)
  (2R)-2-phosphoglycerate = (2R)-3-phosphoglycerate [RHEA:15901]
Step 4 of 5: phosphopyruvate hydratase (EC 4.2.1.11). Genes: eno (T233_00170, V6Q788)
  (2R)-2-phosphoglycerate = phosphoenolpyruvate + H2O [RHEA:10164]
Step 5 of 5: pyruvate kinase (EC 2.7.1.40). Genes: T233_00413 (V6Q5C1)
  pyruvate + ATP = phosphoenolpyruvate + ADP + H(+) [RHEA:18157]
